Glycine and Serine Metabolism in Prochlorococcus marinus str MIT 9312
Subsystem of EMBL GEMs Prochlorococcus marinus str MIT 9312, a genome-scale metabolic model of Prochlorococcus marinus str MIT 9312. It holds 5 reactions and 4 genes.
The model file names no subsystems; reactions are grouped by the subsystem or pathway that their identifiers have in BiGG, VMH, KEGG or MetaCyc, so a group may be only a fragment of its pathway.

1. Alanine glyoxylate aminotransferase  irreversible (AGTi), EC 2.6.1.44
   L-Alanine + Glyoxylate ⇌ Glycine + Pyruvate  (cytosol)
   Genes: WP_036924451.1

2. Glycine hydroxymethyltransferase, reversible (GHMT2r), EC 2.1.2.1
   L-Serine + 5,6,7,8-Tetrahydrofolate ⇌ Glycine + H2O + 5,10-Methylenetetrahydrofolate  (cytosol)
   Genes: WP_011375823.1

3. Phosphoglycerate dehydrogenase (PGCD), EC 1.1.1.95
   3-Phospho-D-glycerate + Nicotinamide adenine dinucleotide → 3-Phosphohydroxypyruvate + H+ + Nicotinamide adenine dinucleotide - reduced  (cytosol)
   Genes: WP_011376996.1

4. Phosphoserine transaminase (PSERT), EC 2.6.1.52
   3-Phosphohydroxypyruvate + L-Glutamate → 2-Oxoglutarate + O-Phospho-L-serine  (cytosol)

5. L-serine deaminase (SERD_L), EC 4.3.1.19
   L-Serine → Ammonium + Pyruvate  (cytosol)
   Genes: WP_036924536.1